MapMan bin: Solute transport > carrier-mediated transport > APC superfamily > NCS-2 family > solute transporter (NAT)
Species: Solanum tuberosum
Database: MapMan bin assignment (PLAZA 5.0)
Identifier: 24.2.3.3.2
Parent bin: Solute transport > carrier-mediated transport > APC superfamily > NCS-2 family

Genes assigned to this bin (11):
- LOC102578566 (nucleobase-ascorbate transporter 7)
- LOC102580842 (nucleobase-ascorbate transporter 4)
- LOC102583671 (nucleobase-ascorbate transporter 6-like)
- LOC102584426 (nucleobase-ascorbate transporter 3)
- LOC102586301 (nucleobase-ascorbate transporter 4-like)
- LOC102587137 (nucleobase-ascorbate transporter 6)
- LOC102592233 (nucleobase-ascorbate transporter 12)
- LOC102601847 (nucleobase-ascorbate transporter 11)
- LOC102604223 (nucleobase-ascorbate transporter 2)
- LOC102605796 (nucleobase-ascorbate transporter 1)
- PGSC0003DMG400010611
